Pathway: Biosynthesis of siderophore group nonribosomal peptides - Sorangium cellulosum So0157-2
KEGG pathway scu01053
Organism: Sorangium cellulosum So0157-2 (Prokaryotes > Bacteria > Myxococcota > Sorangium)
Genes are placed on KEGG's reference pathway by orthology. The organism may not use every step.
Class: Metabolism > Metabolism of terpenoids and polyketides

[Reactions]
Chorismate <=> Isochorismate (R01717, EC 5.4.4.2). Catalysed by isochorismate synthase: SCE1572_23320; menaquinone-specific isochorismate synthase: SCE1572_30675.
Isochorismate => (2S,3S)-2,3-Dihydro-2,3-dihydroxybenzoate. Isochorismate + H2O <=> (2S,3S)-2,3-Dihydro-2,3-dihydroxybenzoate + Pyruvate (R03037, EC 3.3.2.1). Catalysed by bifunctional isochorismate lyase / aryl carrier protein: SCE1572_23330.
(2S,3S)-2,3-Dihydro-2,3-dihydroxybenzoate => 2,3-Dihydroxybenzoate. (2S,3S)-2,3-Dihydro-2,3-dihydroxybenzoate + NAD+ <=> 2,3-Dihydroxybenzoate + NADH + H+ (R01505, EC 1.3.1.28). Catalysed by 2,3-dihydro-2,3-dihydroxybenzoate dehydrogenase: SCE1572_23340.
2,3-Dihydroxybenzoate => Enterochelin. 6 ATP + 3 2,3-Dihydroxybenzoate + 3 L-Serine <=> Enterochelin + 6 AMP + 6 Diphosphate (R07644, EC 6.3.2.14). Catalysed by bifunctional isochorismate lyase / aryl carrier protein: SCE1572_23330; 2,3-dihydroxybenzoate---[aryl-carrier protein] ligase: entE (SCE1572_23325), SCE1572_43370; L-serine---[L-seryl-carrier protein] ligase: SCE1572_23360.
Isochorismate => Salicylate. Isochorismate <=> Salicylate + Pyruvate (R06602, EC 4.2.99.21). Catalysed by salicylate synthetase: SCE1572_43425.

[Other genes on the map]
SCE1572_43415: hypothetical protein [K12240; EC 6.2.1.69]
SCE1572_43380: hypothetical protein [K12241]
